Pathway: Other glycan degradation - Mangrovimonas sp. YM274
KEGG pathway mang00511
Organism: Mangrovimonas sp. YM274 (Prokaryotes > Bacteria > Bacteroidota > Mangrovimonas)
Derived from the reference map by orthology, which does not show that the pathway is active here.
Class: Metabolism > Glycan biosynthesis and metabolism

Genes:
  galB (RBH95_08340): beta-galactosidase GalB [K01190; EC 3.2.1.23]
  RBH95_13305: glycoside hydrolase family 2 TIM barrel-domain containing protein [K01190; EC 3.2.1.23]
  galB (RBH95_14240): beta-galactosidase GalB [K01190; EC 3.2.1.23]
  RBH95_15610: DUF4982 domain-containing protein [K01190; EC 3.2.1.23]
  RBH95_15870: family 20 glycosylhydrolase [K12373; EC 3.2.1.52]
  RBH95_14220: alpha-L-fucosidase [K01206; EC 3.2.1.51]
  RBH95_06645: glycoside hydrolase family 95 protein [K15923; EC 3.2.1.51]
  RBH95_06705: glycoside hydrolase family 95 protein [K15923; EC 3.2.1.51]
